# Tryptophan metabolism - Pseudomonas bijieensis
KEGG pathway pbz00380
Organism: Pseudomonas bijieensis (Prokaryotes > Bacteria > other Gammaproteobacteria > Pseudomonas)
Projected from a reference pathway through KEGG orthologs, so not all of it need apply to this organism.
Class: Metabolism > Amino acid metabolism

[Reactions]
3-Hydroxyanthranilate => Cinnavalininate. 2 3-Hydroxyanthranilate + 4 Oxygen <=> Cinnavalininate + 2 Superoxide + 2 Hydrogen peroxide + 2 H+ (R02670, EC 1.11.1.21, 1.11.1.6). Catalysed by catalase: GN234_08045, katE (GN234_18210), GN234_21525, GN234_22440; catalase-peroxidase: katG (GN234_14435).
Indole-3-acetaldehyde => Indole-3-acetate. Indole-3-acetaldehyde + NAD+ + H2O <=> Indole-3-acetate + NADH + H+ (R02678, EC 1.2.1.3). Catalysed by aldehyde dehydrogenase (NAD+): GN234_06735, GN234_28665, GN234_29385.
(Indol-3-yl)acetamide => Indole-3-acetate. (Indol-3-yl)acetamide + H2O <=> Indole-3-acetate + Ammonia (R03096, EC 3.5.1.4). Catalysed by amidase: GN234_00090, GN234_00100, GN234_01435, GN234_03655, GN234_04645.
3-Indoleacetonitrile => Indole-3-acetate. 3-Indoleacetonitrile + 2 H2O <=> Indole-3-acetate + Ammonia (R03093, EC 3.5.5.1). Catalysed by nitrilase: GN234_04215.
3-Indoleacetonitrile => (Indol-3-yl)acetamide. (Indol-3-yl)acetamide <=> 3-Indoleacetonitrile + H2O (R04020, EC 4.2.1.84). Catalysed by nitrile hydratase subunit alpha: nthA (GN234_03660); nitrile hydratase subunit beta: nthB (GN234_03665).
3-Hydroxykynurenamine => 4,8-Dihydroxyquinoline. 3-Hydroxykynurenamine + Oxygen <=> 4,8-Dihydroxyquinoline + Ammonia + Hydrogen peroxide (R04907, EC 1.4.3.4). Catalysed by monoamine oxidase: GN234_20345, GN234_29605.
2-Oxoadipate => Glutaryl-CoA. 2-Oxoadipate + CoA + NAD+ <=> Glutaryl-CoA + CO2 + NADH + H+ (R01933, EC 1.2.1.-). Catalysed by dihydrolipoyl dehydrogenase: lpdA (GN234_18580), lpdA (GN234_26390); 2-oxoglutarate dehydrogenase E2 component (dihydrolipoamide succinyltransferase): odhB (GN234_26385).
Glutaryl-CoA => Crotonoyl-CoA. Glutaryl-CoA + Electron-transferring flavoprotein <=> Crotonoyl-CoA + Reduced electron-transferring flavoprotein + CO2 (R02488, EC 1.3.8.6). Catalysed by glutaryl-CoA dehydrogenase: GN234_17420.
Crotonoyl-CoA => (S)-3-Hydroxybutanoyl-CoA. (S)-3-Hydroxybutanoyl-CoA <=> Crotonoyl-CoA + H2O (R03026, EC 4.2.1.17). Catalysed by enoyl-CoA hydratase: GN234_02730; 3-hydroxyacyl-CoA dehydrogenase / enoyl-CoA hydratase / 3-hydroxybutyryl-CoA epimerase: GN234_27110; 3-hydroxyacyl-CoA dehydrogenase / enoyl-CoA hydratase / 3-hydroxybutyryl-CoA epimerase / enoyl-CoA isomerase: fadB (GN234_08805).
(S)-3-Hydroxybutanoyl-CoA => Acetoacetyl-CoA. (S)-3-Hydroxybutanoyl-CoA + NAD+ <=> Acetoacetyl-CoA + NADH + H+ (R01975, EC 1.1.1.35). Catalysed by 3-hydroxyacyl-CoA dehydrogenase / enoyl-CoA hydratase / 3-hydroxybutyryl-CoA epimerase: GN234_27110; 3-hydroxyacyl-CoA dehydrogenase / enoyl-CoA hydratase / 3-hydroxybutyryl-CoA epimerase / enoyl-CoA isomerase: fadB.
Acetoacetyl-CoA => Acetyl-CoA. 2 Acetyl-CoA <=> CoA + Acetoacetyl-CoA (R00238, EC 2.3.1.9). Catalysed by acetyl-CoA C-acetyltransferase: GN234_02720, GN234_07625, GN234_14755, GN234_27105.
5-Hydroxykynurenamine => 4,6-Dihydroxyquinoline. 5-Hydroxykynurenamine + H2O + Oxygen <=> 4,6-Dihydroxyquinoline + Ammonia + Hydrogen peroxide + H2O (R04908, EC 1.4.3.4). Catalysed by monoamine oxidase: GN234_20345, GN234_29605.
Serotonin => 5-Hydroxyindoleacetaldehyde. Serotonin + H2O + Oxygen <=> 5-Hydroxyindoleacetaldehyde + Ammonia + Hydrogen peroxide (R02908, EC 1.4.3.4). Catalysed by monoamine oxidase: GN234_20345, GN234_29605.
5-Hydroxyindoleacetaldehyde => 5-Hydroxyindoleacetate. 5-Hydroxyindoleacetaldehyde + NAD+ + H2O <=> 5-Hydroxyindoleacetate + H+ + NADH (R04903, EC 1.2.1.3). Catalysed by aldehyde dehydrogenase (NAD+): GN234_06735, GN234_28665, GN234_29385.
Tryptamine => Indole-3-acetaldehyde. Tryptamine + H2O + Oxygen <=> Indole-3-acetaldehyde + Ammonia + Hydrogen peroxide (R02173, EC 1.4.3.4). Catalysed by monoamine oxidase: GN234_20345, GN234_29605.
